Tryptophan metabolism - Shewanella psychromarinicola
KEGG pathway spsr00380
Organism: Shewanella psychromarinicola (Prokaryotes > Bacteria > other Gammaproteobacteria > Shewanella)
The steps and any description are KEGG's general ones. This genome's genes are matched to them by orthology.
Class: Metabolism > Amino acid metabolism

## Reactions
3-Hydroxyanthranilate => Cinnavalininate. 2 3-Hydroxyanthranilate + 4 Oxygen <=> Cinnavalininate + 2 Superoxide + 2 Hydrogen peroxide + 2 H+ (R02670, EC 1.11.1.21). Catalysed by catalase-peroxidase: katG (EGC80_16815).
(Indol-3-yl)acetamide => Indole-3-acetate. (Indol-3-yl)acetamide + H2O <=> Indole-3-acetate + Ammonia (R03096, EC 3.5.1.4). Catalysed by amidase: EGC80_22175.
2-Oxoadipate => Glutaryl-CoA. 2-Oxoadipate + CoA + NAD+ <=> Glutaryl-CoA + CO2 + NADH + H+ (R01933, EC 1.2.1.-). Catalysed by dihydrolipoyl dehydrogenase: lpdA (EGC80_06080); 2-oxoglutarate dehydrogenase E2 component (dihydrolipoamide succinyltransferase): odhB (EGC80_14265).
Crotonoyl-CoA => (S)-3-Hydroxybutanoyl-CoA. (S)-3-Hydroxybutanoyl-CoA <=> Crotonoyl-CoA + H2O (R03026, EC 4.2.1.17). Catalysed by 3-hydroxyacyl-CoA dehydrogenase / enoyl-CoA hydratase / 3-hydroxybutyryl-CoA epimerase: fadJ (EGC80_12360); 3-hydroxyacyl-CoA dehydrogenase / enoyl-CoA hydratase / 3-hydroxybutyryl-CoA epimerase / enoyl-CoA isomerase: fadB (EGC80_05015).
(S)-3-Hydroxybutanoyl-CoA => Acetoacetyl-CoA. (S)-3-Hydroxybutanoyl-CoA + NAD+ <=> Acetoacetyl-CoA + NADH + H+ (R01975, EC 1.1.1.35). Catalysed by 3-hydroxyacyl-CoA dehydrogenase / enoyl-CoA hydratase / 3-hydroxybutyryl-CoA epimerase: fadJ; 3-hydroxyacyl-CoA dehydrogenase / enoyl-CoA hydratase / 3-hydroxybutyryl-CoA epimerase / enoyl-CoA isomerase: fadB.
Acetoacetyl-CoA => Acetyl-CoA. 2 Acetyl-CoA <=> CoA + Acetoacetyl-CoA (R00238, EC 2.3.1.9). Catalysed by acetyl-CoA C-acetyltransferase: EGC80_19675.
